UMP biosynthesis via de novo pathway in [Mannheimia] succiniciproducens MBEL55E

Class: Pyrimidine metabolism. Proteins placed by automatic annotation (unreviewed entries).

Sub-pathway: (S)-dihydroorotate from bicarbonate
Step 1 of 3: carbamoyl-phosphate synthase (glutamine-hydrolyzing) (EC 6.3.5.5); glutaminase (EC 3.5.1.2). Genes: carA (MS2237, Q65QB6)
  hydrogencarbonate + L-glutamine + 2 ATP + H2O = carbamoyl phosphate + L-glutamate + 2 ADP + phosphate + 2 H(+) [RHEA:18633]
  L-glutamine + H2O = L-glutamate + NH4(+) [RHEA:15889]
Step 1 of 3: carbamoyl-phosphate synthase (glutamine-hydrolyzing) (EC 6.3.5.5); carbamoyl-phosphate synthase (ammonia) (EC 6.3.4.16). Genes: carB (MS2236, Q65QB7)
  hydrogencarbonate + L-glutamine + 2 ATP + H2O = carbamoyl phosphate + L-glutamate + 2 ADP + phosphate + 2 H(+) [RHEA:18633]
  hydrogencarbonate + NH4(+) + 2 ATP = carbamoyl phosphate + 2 ADP + phosphate + 2 H(+) [RHEA:18029]
